Protein modification > S-nitrosylation > S-nitrosoglutathione reductase (GSNOR)
Coffea canephora, MapMan bin assignment (PLAZA 5.0)

Identifier: 18.7.1
Parent bin: Protein modification > S-nitrosylation

Genes assigned to this bin (1):
- Cc01_g17660
